Organism: Helianthus annuus
Source: MapMan bin assignment (PLAZA 5.0)

Genes assigned to this bin (1):
- HanXRQChr07g0189311

MapMan bin: Protein biosynthesis > translation initiation > Pre-Initiation Complex (PIC) module > eIF2 Met-tRNA binding factor activity > eIF2-alpha kinase regulator (GCN20)
Identifier: 17.4.1.2.7
Parent bin: Protein biosynthesis > translation initiation > Pre-Initiation Complex (PIC) module > eIF2 Met-tRNA binding factor activity
